# Glyoxylate and dicarboxylate metabolism - Borreliella americana
KEGG pathway bame00630
Organism: Borreliella americana (Prokaryotes > Bacteria > Spirochaetota > Borreliella)
Projected from a reference pathway through KEGG orthologs, so not all of it need apply to this organism.
Class: Metabolism > Carbohydrate metabolism

Reactions:
* Acetyl-CoA => Acetoacetyl-CoA. 2 Acetyl-CoA <=> CoA + Acetoacetyl-CoA (R00238, EC 2.3.1.9). Catalysed by acetyl-CoA C-acetyltransferase: QIA01_00535.
* 2-Phosphoglycolate => Glycolate. 2-Phosphoglycolate + H2O <=> Glycolate + Orthophosphate (R01334, EC 3.1.3.18). Catalysed by phosphoglycolate phosphatase: QIA01_03400.
* Glycine => L-Serine. 5,10-Methylenetetrahydrofolate + Glycine + H2O <=> Tetrahydrofolate + L-Serine (R00945, EC 2.1.2.1). Catalysed by glycine hydroxymethyltransferase: glyA (QIA01_02990).
